Fe-Mo cofactor biosynthesis in Candidatus Kurthia intestinigallinarum

Class: Cofactor biosynthesis. Proteins placed by automatic annotation (unreviewed entries).

Other members. Genes: QI30_03650 (A0A433RWY3)
